Regulon: AT3G10580 targets
Species: Arabidopsis thaliana
Database: PlantRegMap
Family: MYB_related
Product: Homeodomain-like superfamily protein
Method: promoter scan with the factor's binding motif, no further support

Genes with the motif in their promoter (240):
AAE7, ACA8, ACT9, ACX3, AGL41, ASD1, AT1G01490, AT1G04470, AT1G06020, AT1G08900, AT1G11220, AT1G13448, AT1G13550, AT1G13650, AT1G14686, AT1G15530, AT1G15650, AT1G16260, AT1G17850, AT1G17860, AT1G22890, AT1G23052, AT1G27990, AT1G32650, AT1G32660,
AT1G34010, AT1G34220, AT1G35614, AT1G49920, AT1G49930, AT1G50659, AT1G50690, AT1G51040, AT1G52070, AT1G52100, AT1G60160, AT1G67270, AT1G67700, AT1G69660, AT1G70900, AT1G72060, AT1G72640, AT1G72645, AT1G75600, AT1G76290, AT1G77460, AT1G77670, AT1G80630, AT2G04340, AT2G04700,
AT2G05400, AT2G07290, AT2G09388, AT2G09838, AT2G14045, AT2G22426, AT2G23390, AT2G25780, AT2G31141, AT2G33051, AT2G35680, AT2G35820, AT2G36320, AT2G36500, AT2G37820, AT2G37900, AT2G38870, AT2G44380, AT3G06530, AT3G08520, AT3G08620, AT3G08890, AT3G13350, AT3G13700, AT3G15351,
AT3G15356, AT3G16580, AT3G17712, AT3G17998, AT3G18250, AT3G23080, AT3G23180, AT3G24068, AT3G24070, AT3G25080, AT3G25990, AT3G29639, AT3G29720, AT3G44718, AT3G45690, AT3G47510, AT3G48140, AT3G48390, AT3G49450, AT3G49770, AT3G54080, AT3G56230, AT3G56390, AT3G57440, AT3G58340,
AT3G59840, AT3G61105, AT3G61920, AT3G62422, AT4G01310, AT4G03470, AT4G05250, AT4G05470, AT4G05475, AT4G08160, AT4G08280, AT4G08790, AT4G10010, AT4G10910, AT4G12830, AT4G16380, AT4G17350, AT4G18440, AT4G18975, AT4G19940, AT4G21215, AT4G21920, AT4G23895, AT4G25830, AT4G27130,
AT4G27885, AT4G29030, AT4G33110, AT4G33120, AT4G34540, AT4G36390, AT4G36470, AT4G39600, AT5G04030, AT5G06165, AT5G06770, AT5G16120, AT5G16210, AT5G16410, AT5G16650, AT5G22050, AT5G22140, AT5G22150, AT5G22440, AT5G23130, AT5G24650, AT5G28190, AT5G28520, AT5G28660, AT5G29624,
AT5G33330, AT5G38850, AT5G41050, AT5G41980, AT5G43520, AT5G46900, AT5G47460, AT5G49530, AT5G51680, AT5G54820, AT5G57330, AT5G57710, AT5G59390, AT5G63740, AT5G64460, AT5G64500, AT5G65370, AT5G66600, ATG8E, ATSTE24, BAM1, BAS, BGAL10, BGLU16, BPC1,
BPM4, BZIP53, CAT1, CCC1, CDG1, CENP-C, CIB1, CXE20, CYP71B4, CYP79A2, CYP81D2, CYP83B1, DCI1, ECIP1, EDA12, EMB2024, ERD14, FD, FRO6, GDPD3, GLR2.4, GT-1, LCR24, LCR44, LCR61,
LHCB2.1, MCT1, MES8, MIR832, MIR861, MIR865, MLP28, MLP329, MOL1, NAC2, NdhS, NDL2, NFS1, PBP1, PIN7, PKT3, PLC2, PMD2, PR5K, PRA1.F4, psbA, RALFL24, RL2, RLP27, RPS17,
SCRL10, SESA1, SESA5, SmD3, TBL12, TLP9, UBL5, UGT71B6, UGT73D1, UMAMIT7, WES1, WRKY26, WRKY75, XPL1, XRCC4
